# Secondary metabolism > terpenoids > carotenoid biosynthesis > apocarotenoids

Organism: Triticum aestivum
Source: MapMan bin assignment (PLAZA 5.0)

Secondary metabolism > terpenoids > carotenoid biosynthesis > apocarotenoids > class-CCD1 carotenoid cleavage dioxygenase (8):
LOC123110040 LOC123119019 LOC123106258 LOC123124045 LOC123113824 LOC123101914 LOC123119011 LOC123106216

Secondary metabolism > terpenoids > carotenoid biosynthesis > apocarotenoids > class-CCD4 carotenoid cleavage dioxygenase (3):
LOC123145208, LOC123128116, LOC123137906

Secondary metabolism > terpenoids > carotenoid biosynthesis > apocarotenoids > zaxinone synthase (ZAS) (4):
LOC123088681, LOC123089290, LOC123111703, LOC123121247

Identifier: 9.1.6.3
Parent bin: Secondary metabolism > terpenoids > carotenoid biosynthesis
Child terms with annotated genes: Secondary metabolism > terpenoids > carotenoid biosynthesis > apocarotenoids > class-CCD1 carotenoid cleavage dioxygenase (8); Secondary metabolism > terpenoids > carotenoid biosynthesis > apocarotenoids > class-CCD4 carotenoid cleavage dioxygenase (3); Secondary metabolism > terpenoids > carotenoid biosynthesis > apocarotenoids > zaxinone synthase (ZAS) (4)
